Glycine biosynthesis in Streptomyces sioyaensis

Class: Amino-acid biosynthesis. Proteins placed by automatic annotation (unreviewed entries).

Sub-pathway: glycine from L-serine
Step 1 of 1: glycine hydroxymethyltransferase (EC 2.1.2.1). Genes: glyA (EST54_29810, A0A4Q1QL57), glyA (EST54_26110, A0A4Q1QNG3), glyA (EST54_26225, A0A4Q1QU70), glyA (EST54_02060, A0A4Q1RBU0)
  (6R)-5,10-methylene-5,6,7,8-tetrahydrofolate + glycine + H2O = (6S)-5,6,7,8-tetrahydrofolate + L-serine [RHEA:15481]
